Organism: Tannerella sp. oral taxon BU063 isolate Cell 6/7/9. Proteins placed by automatic annotation (unreviewed entries).

Sub-pathway: acetyl-CoA from acetate
Step 1 of 2: acetate kinase (EC 2.7.2.1). Genes: ackA (T231_08145, W2CRE7)
  acetate + ATP = acetyl phosphate + ADP [RHEA:11352]

Pathway: acetyl-CoA biosynthesis (metabolic intermediate biosynthesis) in Tannerella sp. oral taxon BU063 isolate Cell 6/7/9.
